Organism: Chryseobacterium salivictor. Proteins placed by automatic annotation (unreviewed entries).

Sub-pathway: D-fructose 6-phosphate from N-acetylneuraminate
Step 5 of 5: glucosamine-6-phosphate deaminase (EC 3.5.99.6). Genes: nagB (NBC122_00205, A0A4P6ZC63)
  alpha-D-glucosamine 6-phosphate + H2O = beta-D-fructose 6-phosphate + NH4(+) [RHEA:12172]

Pathway: N-acetylneuraminate degradation (amino-sugar metabolism) in Chryseobacterium salivictor.
